Organism: Olea europaea
Source: MapMan bin assignment (PLAZA 5.0)

Elicitor peptide precursor (7):
Oeu028376.1, Oeu028378.1, Oeu028527.1, Oeu038192.1, Oeu052167.1, Oeu056487.1, Oeu056489.1

MapMan bin: External stimuli response > damage
Identifier: 26.8
Parent bin: External stimuli response
Child terms with annotated genes: External stimuli response > damage > elicitor peptide precursor (proPEP) (7)
